L-lysine biosynthesis via DAP pathway in Streptomonospora alba

Class: Amino-acid biosynthesis. Proteins placed by automatic annotation (unreviewed entries).

Sub-pathway: (S)-tetrahydrodipicolinate from L-aspartate
Step 1 of 4: aspartate kinase (EC 2.7.2.4). Genes: LP52_15760 (A0A0C2FFH9)
  L-aspartate + ATP = 4-phospho-L-aspartate + ADP [RHEA:23776]
Step 2 of 4: aspartate-semialdehyde dehydrogenase (EC 1.2.1.11). Genes: asd (LP52_15765, A0A0C2JGD9)
  L-aspartate 4-semialdehyde + phosphate + NADP(+) = 4-phospho-L-aspartate + NADPH + H(+) [RHEA:24284]
Step 3 of 4: 4-hydroxy-tetrahydrodipicolinate synthase (EC 4.3.3.7). Genes: dapA (LP52_02910, A0A0C2G8Z9)
  L-aspartate 4-semialdehyde + pyruvate = (2S,4S)-4-hydroxy-2,3,4,5-tetrahydrodipicolinate + H2O + H(+) [RHEA:34171]

Sub-pathway: DL-2,6-diaminopimelate from LL-2,6-diaminopimelate
Step 1 of 1: diaminopimelate epimerase (EC 5.1.1.7). Genes: dapF (LP52_12785, A0A0C2JI33)
  (2S,6S)-2,6-diaminopimelate = meso-2,6-diaminopimelate [RHEA:15393]

Sub-pathway: L-lysine from DL-2,6-diaminopimelate
Step 1 of 1: diaminopimelate decarboxylase (EC 4.1.1.20). Genes: lysA (LP52_20150, A0A0C2G1W9)
  meso-2,6-diaminopimelate + H(+) = L-lysine + CO2 [RHEA:15101]
